L-phenylalanine biosynthesis in Kluyvera genomosp. 3

Class: Amino-acid biosynthesis. Proteins placed by automatic annotation (unreviewed entries).

Sub-pathway: phenylpyruvate from prephenate
Step 1 of 1: prephenate dehydratase (EC 4.2.1.51); chorismate mutase (EC 5.4.99.5). Genes: pheA (GY169_05660, A0A248KHQ6)
  prephenate + H(+) = 3-phenylpyruvate + CO2 + H2O [RHEA:21648]
  chorismate = prephenate [RHEA:13897]
